Hydrolases: glycosylases (EC 3.2) in the metabolic network rhea_BACAN of Bacillus anthracis

- adenosylhomocysteine nucleosidase: S-adenosyl-L-homocysteine + H2O <=> S-(5-deoxy-D-ribos-5-yl)-L-homocysteine + adenine [generic compartment 1]. Genes: BAS4270. EC 3.2.2.9
- adenosylhomocysteine nucleosidase: S-methyl-5'-thioadenosine + H2O <=> adenine + 5-(methylsulfanyl)-D-ribose [generic compartment 1]. Genes: BAS4270. EC 3.2.2.9
- adenosylhomocysteine nucleosidase: 5'-deoxyadenosine + H2O <=> 5-deoxy-D-ribose + adenine [generic compartment 1]. Genes: BAS4270. EC 3.2.2.9
